purine metabolic pathway
Chlorocebus sabaeus, Rat Genome Database Pathway Ontology annotations

Those metabolic reactions involved in the synthesis, utilization and/or degradation of purines. Purines consist of a pyrimidine ring fused to an imidazole ring. The nucleobases adenine and guanine in DNA are purines.

Identifier: PW:0000031
Parent terms: is a nucleotide metabolic pathway
Child terms with annotated genes: purine biosynthetic pathway (20)
Evidence codes: ISO sequence orthology

Genes annotated directly: ISO from SMPDB (37):
AK1, NT5C2, GMPS, IMPDH1, ENTPD5, PDE4D, GUCY1A2, RRM2, NUDT2, PDE10A, ATAD1, RRM1, GUCY1B1, XDH, GDA, GMPR, ADCY10, GART, PPAT, ATIC, ITPA, PNP, NUDT5, PFAS, ADA,
AMPD1, NME6, APRT, ADSL, GUK1, HPRT1, DGUOK, PAICS, TXN, ADSS2, ENTPD8, PRPS1L1

Further genes annotated to more specific terms (9):
ADSS1, AK2, AK3, AK4, AK5, IMPDH2, PRPS1, PRPS2, TAF9
